Organism: Brachyspira hyodysenteriae ATCC 27164. Proteins placed by automatic annotation (unreviewed entries).

Member: D-alanine--D-alanine ligase (EC 6.3.2.4). Genes: ddl (BHYOB78_06780, A0A3B6W8T6)
  2 D-alanine + ATP = D-alanyl-D-alanine + ADP + phosphate + H(+) [RHEA:11224]
Member: UDP-N-acetylmuramate dehydrogenase (EC 1.3.1.98). Genes: murB (BHYOB78_01430, A0A3B6VVM9), murB (BHYOB78_11380, A0A3B6W6W8)
  UDP-N-acetyl-alpha-D-muramate + NADP(+) = UDP-N-acetyl-3-O-(1-carboxyvinyl)-alpha-D-glucosamine + NADPH + H(+) [RHEA:12248]
Member: glutamate racemase (EC 5.1.1.3). Genes: murI (BHYOB78_01110, A0A3B6W270)
  L-glutamate = D-glutamate [RHEA:12813]
Member: UDP-N-acetylmuramoyl-L-alanine--D-glutamate ligase (EC 6.3.2.9). Genes: murD (BHYOB78_02015, A0A3B6VZ12)
  UDP-N-acetyl-alpha-D-muramoyl-L-alanine + D-glutamate + ATP = UDP-N-acetyl-alpha-D-muramoyl-L-alanyl-D-glutamate + ADP + phosphate + H(+) [RHEA:16429]
Member: UDP-N-acetylglucosamine 1-carboxyvinyltransferase (EC 2.5.1.7). Genes: murA (BHYOB78_07405, A0A3B6VVK0)
  phosphoenolpyruvate + UDP-N-acetyl-alpha-D-glucosamine = UDP-N-acetyl-3-O-(1-carboxyvinyl)-alpha-D-glucosamine + phosphate [RHEA:18681]
Member: UDP-N-acetylmuramate--L-alanine ligase (EC 6.3.2.8). Genes: murC (BHYOB78_01435, A0A3B6VPM5)
  UDP-N-acetyl-alpha-D-muramate + L-alanine + ATP = UDP-N-acetyl-alpha-D-muramoyl-L-alanine + ADP + phosphate + H(+) [RHEA:23372]
Member: UDP-N-acetylmuramoyl-tripeptide--D-alanyl-D-alanine ligase (EC 6.3.2.10). Genes: BHYOB78_12555 (A0A3B6VU20)
  D-alanyl-D-alanine + UDP-N-acetyl-alpha-D-muramoyl-L-alanyl-gamma-D-glutamyl-meso-2,6-diaminopimelate + ATP = UDP-N-acetyl-alpha-D-muramoyl-L-alanyl-gamma-D-glutamyl-meso-2,6-diaminopimeloyl-D-alanyl-D-alanine + ADP + phosphate + H(+) [RHEA:28374]
Member: phospho-N-acetylmuramoyl-pentapeptide-transferase (EC 2.7.8.13). Genes: mraY (BHYOB78_07885, A0A3B6VS11)
  UDP-N-acetyl-alpha-D-muramoyl-L-alanyl-gamma-D-glutamyl-meso-2,6-diaminopimeloyl-D-alanyl-D-alanine + di-trans,octa-cis-undecaprenyl phosphate = di-trans,octa-cis-undecaprenyl diphospho-N-acetyl-alpha-D-muramoyl-L-alanyl-D-glutamyl-meso-2,6-diaminopimeloyl-D-alanyl-D-alanine + UMP [RHEA:28386]
Member: undecaprenyldiphospho-muramoylpentapeptide beta-N-acetylglucosaminyltransferase (EC 2.4.1.227). Genes: murG (BHYOB78_01440, A0A3B6VT28)
  di-trans,octa-cis-undecaprenyl diphospho-N-acetyl-alpha-D-muramoyl-L-alanyl-D-glutamyl-meso-2,6-diaminopimeloyl-D-alanyl-D-alanine + UDP-N-acetyl-alpha-D-glucosamine = di-trans,octa-cis-undecaprenyl diphospho-[N-acetyl-alpha-D-glucosaminyl-(1->4)]-N-acetyl-alpha-D-muramoyl-L-alanyl-D-glutamyl-meso-2,6-diaminopimeloyl-D-alanyl-D-alanine + UDP + H(+) [RHEA:31227]
Other members. Genes: BHYOB78_01325 (A0A3B6VVL3), murJ (BHYOB78_03370, A0A3B6W370), murE (BHYOB78_13070, A0A3B6WBZ8)

Pathway: peptidoglycan biosynthesis (cell wall biogenesis) in Brachyspira hyodysenteriae ATCC 27164.
